Organism: Thelohanellus kitauei. Proteins placed by automatic annotation (unreviewed entries).

Sub-pathway: chorismate from D-erythrose 4-phosphate and phosphoenolpyruvate
Step 1 of 7: 3-deoxy-7-phosphoheptulonate synthase (EC 2.5.1.54). Genes: RF11_14067 (A0A0C2M0N8)
  D-erythrose 4-phosphate + phosphoenolpyruvate + H2O = 7-phospho-2-dehydro-3-deoxy-D-arabino-heptonate + phosphate [RHEA:14717]

Pathway: chorismate biosynthesis (metabolic intermediate biosynthesis) in Thelohanellus kitauei.
